L-cysteine biosynthesis in Mesorhizobium wenxiniae

Class: Amino-acid biosynthesis. Proteins placed by automatic annotation (unreviewed entries).

Sub-pathway: L-cysteine from L-serine
Step 1 of 2: serine O-acetyltransferase (EC 2.3.1.30). Genes: cysE (CIT31_30430, A0A271K8R7)
  L-serine + acetyl-CoA = O-acetyl-L-serine + CoA [RHEA:24560]
